A KEGG organism pathway
Organism: Vibrio anguillarum NB10 (Prokaryotes > Bacteria > other Gammaproteobacteria > Vibrio)
Genes are placed on KEGG's reference pathway by orthology. The organism may not use every step.

## Reaction sequence 1
1) Acetyl-CoA <=> Acetyl phosphate. Acetyl-CoA + Orthophosphate <=> CoA + Acetyl phosphate (R00230, EC 2.3.1.8). Catalysed by phosphate acetyltransferase: pta (VANGNB10_cI1741).
2) Acetyl phosphate <=> Acetate. ATP + Acetate <=> ADP + Acetyl phosphate (R00315, EC 2.7.2.1). Catalysed by acetate kinase: ackA1 (VANGNB10_cI1740), ackA2 (VANGNB10_cII0228).

## Reaction sequence 2 (genes listed for only part of it)
1) Acetyl-CoA => Pyruvate. Reaction R01196 or R10866. No gene is listed for this step.
2) Pyruvate => Phosphoenolpyruvate. Reaction R00199 or R00206. No gene is listed for this step.
3) Phosphoenolpyruvate => Oxaloacetate. Orthophosphate + Oxaloacetate <=> H2O + Phosphoenolpyruvate + CO2 (R00345, EC 4.1.1.31). Catalysed by phosphoenolpyruvate carboxylase: ppc (VANGNB10_cI2399).
4) Oxaloacetate => (S)-Malate. (S)-Malate + NAD+ <=> Oxaloacetate + NADH + H+ (R00342, EC 1.1.1.37). Catalysed by malate dehydrogenase: mdh (VANGNB10_cI0308).
5) (S)-Malate <=> Fumarate. (S)-Malate <=> Fumarate + H2O (R01082, EC 4.2.1.2). Catalysed by fumarate hydratase, class I: fumB (VANGNB10_cI1392c).
6) Fumarate <=> Succinate. Quinone + Succinate <=> Hydroquinone + Fumarate (R02164, EC 1.3.5.1). Catalysed by succinate dehydrogenase flavoprotein subunit: sdhA (VANGNB10_cI1899c); succinate dehydrogenase iron-sulfur subunit: sdhB (VANGNB10_cI1898c); succinate dehydrogenase cytochrome b subunit: sdhC (VANGNB10_cI1901c); succinate dehydrogenase membrane anchor subunit: sdhD (VANGNB10_cI1900c); succinate dehydrogenase flavoprotein subunit: sdhA_frdA (VANGNB10_cI2406); succinate dehydrogenase iron-sulfur subunit: frdB (VANGNB10_cI2407); succinate dehydrogenase subunit C: frdC (VANGNB10_cI2408); succinate dehydrogenase subunit D: frdD (VANGNB10_cI2409).
7) Succinate => Succinyl-CoA. ATP + Succinate + CoA <=> ADP + Orthophosphate + Succinyl-CoA (R00405, EC 6.2.1.5). Catalysed by succinyl-CoA synthetase alpha subunit: sucD (VANGNB10_cI1894c); succinyl-CoA synthetase beta subunit: sucC (VANGNB10_cI1895c).
8) Succinyl-CoA => 2-Oxoglutarate. Reaction R01197. No gene is listed for this step.
9) 2-Oxoglutarate => Isocitrate. Isocitrate + NADP+ <=> 2-Oxoglutarate + CO2 + NADPH + H+ (R00267, EC 1.1.1.42). Catalysed by isocitrate dehydrogenase: icd (VANGNB10_cI1076).
10) Isocitrate => cis-Aconitate. Isocitrate <=> cis-Aconitate + H2O (R01900, EC 4.2.1.3). Catalysed by aconitate hydratase 2 / 2-methylisocitrate dehydratase: acnB (VANGNB10_cI0501).
11) cis-Aconitate => Citrate. Citrate <=> cis-Aconitate + H2O (R01325, EC 4.2.1.3). Catalysed by aconitate hydratase 2 / 2-methylisocitrate dehydratase: acnB.
12) Citrate => (3S)-Citryl-CoA. Reaction R01322. No gene is listed for this step.
13) (3S)-Citryl-CoA => Oxaloacetate + Acetyl-CoA. Reaction R00354. No gene is listed for this step.

## Further reactions
  Acetyl-CoA => Malonyl-CoA. ATP + Acetyl-CoA + HCO3- <=> ADP + Orthophosphate + Malonyl-CoA (R00742, EC 6.4.1.2). Catalysed by acetyl-CoA carboxylase, biotin carboxylase subunit: accC (VANGNB10_cI2466); acetyl-CoA carboxylase carboxyl transferase subunit alpha: accA (VANGNB10_cI2031c); acetyl-CoA carboxylase carboxyl transferase subunit beta: accD1 (VANGNB10_cI0871); acetyl-CoA carboxylase biotin carboxyl carrier protein: accB (VANGNB10_cI2465).
  Formate + Tetrahydrofolate => 10-Formyltetrahydrofolate. Tetrahydrofolate + Formate + ATP <=> ADP + Orthophosphate + 10-Formyltetrahydrofolate (R00943, EC 6.3.4.3). Catalysed by formate--tetrahydrofolate ligase: fhs (VANGNB10_cII0548).
  10-Formyltetrahydrofolate => 5,10-Methenyltetrahydrofolate. 5,10-Methenyltetrahydrofolate + H2O <=> 10-Formyltetrahydrofolate + H+ (R01655, EC 3.5.4.9). Catalysed by methylenetetrahydrofolate dehydrogenase (NADP+) / methenyltetrahydrofolate cyclohydrolase: folD (VANGNB10_cI0959c).
  5,10-Methenyltetrahydrofolate => 5,10-Methylenetetrahydrofolate. 5,10-Methylenetetrahydrofolate + NADP+ <=> 5,10-Methenyltetrahydrofolate + NADPH (R01220, EC 1.5.1.5). Catalysed by methylenetetrahydrofolate dehydrogenase (NADP+) / methenyltetrahydrofolate cyclohydrolase: folD.
  5,10-Methylenetetrahydrofolate => 5-Methyltetrahydrofolate. 5-Methyltetrahydrofolate + NAD+ <=> 5,10-Methylenetetrahydrofolate + NADH + H+ (R07168, EC 1.5.1.54). Catalysed by methylenetetrahydrofolate reductase (NADH): metF (VANGNB10_cI2434).
  Acetate => Acetyl-CoA. ATP + Acetate + CoA <=> AMP + Diphosphate + Acetyl-CoA (R00235, EC 6.2.1.1). Catalysed by acetyl-CoA synthetase: acsA (VANGNB10_cI2463).

Name of this pathway: Carbon fixation pathways in prokaryotes - Vibrio anguillarum NB10
KEGG pathway vau00720
Class: Metabolism > Energy metabolism

## Modules complete in this genome
  Phosphate acetyltransferase-acetate kinase pathway, acetyl-CoA => acetate (M00579)
